Organism: Ligilactobacillus salitolerans. Proteins placed by automatic annotation (unreviewed entries).

Sub-pathway: S-methyl-5-thio-alpha-D-ribose 1-phosphate from S-methyl-5'-thioadenosine (hydrolase route)
Step 1 of 2: adenosylhomocysteine nucleosidase (EC 3.2.2.9). Genes: LFYK43_03940 (A0A401IR06)
  5'-deoxyadenosine + H2O = 5-deoxy-D-ribose + adenine [RHEA:29859]

Pathway: L-methionine biosynthesis via salvage pathway (amino-acid biosynthesis) in Ligilactobacillus salitolerans.
